RNA polymerase - Komagataeibacter nataicola
KEGG pathway kna03020
Organism: Komagataeibacter nataicola (Prokaryotes > Bacteria > Alphaproteobacteria > Komagataeibacter)
Projected from a reference pathway through KEGG orthologs, so not all of it need apply to this organism.
Class: Genetic Information Processing > Transcription

[Genes]
* B0W47_05095: DNA-directed RNA polymerase subunit beta [K03043; EC 2.7.7.6]
* B0W47_05090: DNA-directed RNA polymerase subunit beta' [K03046; EC 2.7.7.6]
* B0W47_04945: DNA-directed RNA polymerase subunit alpha [K03040; EC 2.7.7.6]
* B0W47_12960: DNA-directed RNA polymerase subunit omega [K03060; EC 2.7.7.6]
